Organism: Kribbella flavida DSM 17836, genome GCF_000024345.1 (Actinomycetota); 3 of 5 orthologous groups of one pathway present.

- DeoD, Purine-nucleoside phosphorylase (COG0813; EC 2.4.2.1): KFLA_RS26460 (WP_012922907.1, 237 aa)
  (1) a purine D-ribonucleoside + phosphate = a purine nucleobase + alpha-D-ribose 1-phosphate. (2) a purine 2'-deoxy-D-ribonucleoside + phosphate = a purine nucleobase + 2-deoxy-alpha-D-ribose 1-phosphate
- Apt, Adenine/guanine phosphoribosyltransferases (COG0503; EC 2.4.2.7): KFLA_RS21835 (WP_012921986.1, 179 aa)
  AMP + diphosphate = 5-phospho-alpha-D-ribose 1-diphosphate + adenine
- HptA, Hypoxanthine-guanine phosphoribosyltransferase (COG0634; EC 2.4.2.8): KFLA_RS32135 (WP_012924018.1, 183 aa)
  IMP + diphosphate = hypoxanthine + 5-phospho-alpha-D-ribose 1-diphosphate
Not found in this genome: XapA (COG0005), Hpt1 (COG2236)

Pathway or system: Purine salvage.
